MapMan bin: Chromatin organisation > post-translational histone modification > PRC1 bifunctional histone ubiquitination and methylation reader complex
Species: Quercus lobata
Database: MapMan bin assignment (PLAZA 5.0)
Identifier: 12.3.6
Parent bin: Chromatin organisation > post-translational histone modification
Child terms with annotated genes: Chromatin organisation > post-translational histone modification > PRC1 bifunctional histone ubiquitination and methylation reader complex > core components (8); Chromatin organisation > post-translational histone modification > PRC1 bifunctional histone ubiquitination and methylation reader complex > associated factors (15)

Chromatin organisation > post-translational histone modification > PRC1 bifunctional histone ubiquitination and methylation reader complex > core components (8):
- EMF1 (embryonic flower 1 (EMF1))
- LOC115964159 (transducin family protein / WD-40 repeat family protein)
- LOC115972314 (E3 ubiquitin protein ligase DRIP2-like)
- LOC115980101 (E3 ubiquitin protein ligase DRIP2-like)
- LOC115986891 (chromo domain-containing protein LHP1)
- LOC115992365 (putative E3 ubiquitin-protein ligase RING1a)
- QL06p015285
- RING1A (RING 1A)

Chromatin organisation > post-translational histone modification > PRC1 bifunctional histone ubiquitination and methylation reader complex > associated factors (15):
- AL4 (alfin-like 4)
- HSI2 (B3 domain-containing transcription repressor VAL1)
- LOC115953034 (HSI2-like 1)
- LOC115993154 (PHD finger protein ALFIN-LIKE 3-like)
- QL02p061258
- QL02p061371
- QL02p103717
- QL03p004909
- QL03p004917
- QL05p071985
- QL05p081871
- QL07p019842
- QL07p035606
- QL08p017861
- QL11p045401
